Organism: Schrenkiella parvula
Source: MapMan bin assignment (PLAZA 5.0)

Genes assigned to this bin (1):
- Sp3g09690

MapMan bin: RNA processing > organelle machinery > RNA modification > C-to-U RNA editing > PPR-type RNA editing factor activities > RNA editing factor (MEF10)
Identifier: 16.11.3.3.4.8
Parent bin: RNA processing > organelle machinery > RNA modification > C-to-U RNA editing > PPR-type RNA editing factor activities
